# Carbon fixation in photosynthetic organisms - Solanum pennellii
KEGG pathway spen00710
Organism: Solanum pennellii (Eukaryotes > Plants > Eudicots > Nightshade family)
Derived from the reference map by orthology, which does not show that the pathway is active here.
Class: Metabolism > Energy metabolism

[Reductive pentose phosphate cycle (Calvin cycle) (module M00165, complete in this genome)]
(1) CO2 + D-Ribulose 1,5-bisphosphate => 3-Phospho-D-glycerate. D-Ribulose 1,5-bisphosphate + CO2 + H2O <=> 2 3-Phospho-D-glycerate (R00024, EC 4.1.1.39). Catalysed by ribulose-bisphosphate carboxylase large chain: rbcL (34925886); ribulose-bisphosphate carboxylase small chain: 107010325, 107010326, 107010327, 107011350, 107014224, 107025405.
(2) 3-Phospho-D-glycerate => 3-Phospho-D-glyceroyl phosphate. ATP + 3-Phospho-D-glycerate <=> ADP + 3-Phospho-D-glyceroyl phosphate (R01512, EC 2.7.2.3). Catalysed by phosphoglycerate kinase: 107025333, 107025334, 107031747.
(3) 3-Phospho-D-glyceroyl phosphate => D-Glyceraldehyde 3-phosphate. D-Glyceraldehyde 3-phosphate + Orthophosphate + NAD+ <=> 3-Phospho-D-glyceroyl phosphate + NADH + H+ (R01061, EC 1.2.1.12). Catalysed by glyceraldehyde 3-phosphate dehydrogenase (phosphorylating): 107002617, 107014621, 107018802, 107019178, 107020444, 107021480, 107023301. Alternatively: D-Glyceraldehyde 3-phosphate + Orthophosphate + NADP+ <=> 3-Phospho-D-glyceroyl phosphate + NADPH + H+ (R01063, EC 1.2.1.13). Catalysed by glyceraldehyde-3-phosphate dehydrogenase (NADP+) (phosphorylating): 107007123, 107011213, 107017598, 107017638.
(4) D-Glyceraldehyde 3-phosphate <=> Glycerone phosphate (R01015, EC 5.3.1.1). Catalysed by triosephosphate isomerase (TIM): 107002393, 107007743, 107017928, 107021278.
(5) D-Glyceraldehyde 3-phosphate + Glycerone phosphate => D-Fructose 1,6-bisphosphate. D-Fructose 1,6-bisphosphate <=> Glycerone phosphate + D-Glyceraldehyde 3-phosphate (R01068, EC 4.1.2.13). Catalysed by fructose-bisphosphate aldolase, class I: 107001184, 107002377, 107010809, 107011094, 107020378, 107025910, 107031254.
(6) D-Fructose 1,6-bisphosphate => D-Fructose 6-phosphate. D-Fructose 1,6-bisphosphate + H2O <=> D-Fructose 6-phosphate + Orthophosphate (R00762, EC 3.1.3.11). Catalysed by fructose-1,6-bisphosphatase I: 107002346, 107007544, 107017915, 107027028, 107031241.
(7) D-Fructose 6-phosphate + D-Glyceraldehyde 3-phosphate <=> D-Erythrose 4-phosphate + D-Xylulose 5-phosphate (R01067, EC 2.2.1.1). Catalysed by transketolase: 107002155, 107020409.
(8) D-Erythrose 4-phosphate + Glycerone phosphate => Sedoheptulose 1,7-bisphosphate. Sedoheptulose 1,7-bisphosphate <=> Glycerone phosphate + D-Erythrose 4-phosphate (R01829, EC 4.1.2.13). Catalysed by fructose-bisphosphate aldolase, class I: 107001184, 107002377, 107010809, 107011094, 107020378, 107025910, 107031254.
(9) From the product of step 7: D-Erythrose 4-phosphate + D-Fructose 6-phosphate => Sedoheptulose 7-phosphate + D-Glyceraldehyde 3-phosphate. Sedoheptulose 7-phosphate + D-Glyceraldehyde 3-phosphate <=> D-Erythrose 4-phosphate + D-Fructose 6-phosphate (R08575, EC 2.2.1.2). Catalysed by transaldolase: 107004732, 107028986.
(10) From the product of step 8: Sedoheptulose 1,7-bisphosphate => Sedoheptulose 7-phosphate. Sedoheptulose 1,7-bisphosphate + H2O <=> Sedoheptulose 7-phosphate + Orthophosphate (R01845, EC 3.1.3.37). Catalysed by sedoheptulose-bisphosphatase: 107020395.
(11) Sedoheptulose 7-phosphate + D-Glyceraldehyde 3-phosphate <=> D-Ribose 5-phosphate + D-Xylulose 5-phosphate (R01641, EC 2.2.1.1). Catalysed by transketolase: 107002155, 107020409.
(12) D-Ribose 5-phosphate <=> D-Ribulose 5-phosphate (R01056, EC 5.3.1.6). Catalysed by ribose 5-phosphate isomerase A: 107003909, 107008844, 107016709, 107020917.
(13) From the product of step 11: D-Xylulose 5-phosphate => D-Ribulose 5-phosphate. D-Ribulose 5-phosphate <=> D-Xylulose 5-phosphate (R01529, EC 5.1.3.1). Catalysed by ribulose-phosphate 3-epimerase: 107014260, 107018572.
(14) D-Ribulose 5-phosphate => D-Ribulose 1,5-bisphosphate. ATP + D-Ribulose 5-phosphate <=> ADP + D-Ribulose 1,5-bisphosphate (R01523, EC 2.7.1.19). Catalysed by phosphoribulokinase: 107028386.

[C4-dicarboxylic acid cycle, NAD - malic enzyme type (module M00171, complete in this genome)]
(1) Phosphoenolpyruvate => Oxaloacetate. Orthophosphate + Oxaloacetate <=> H2O + Phosphoenolpyruvate + CO2 (R00345, EC 4.1.1.31). Catalysed by phosphoenolpyruvate carboxylase: 107002302, 107007110, 107018204, 107024206, 107025804.
(2) Oxaloacetate <=> L-Aspartate. L-Aspartate + 2-Oxoglutarate <=> Oxaloacetate + L-Glutamate (R00355, EC 2.6.1.1). Catalysed by aspartate aminotransferase, cytoplasmic: 107026600, 107028388; aspartate aminotransferase, mitochondrial: 107001911, 107026389.
(3) L-Aspartate <=> Oxaloacetate. Reaction R00355 (107026600, 107028388, 107001911, 107026389), as in step 2 of module M00171.
(4) Oxaloacetate => (S)-Malate. (S)-Malate + NAD+ <=> Oxaloacetate + NADH + H+ (R00342, EC 1.1.1.37). Catalysed by malate dehydrogenase: 107015478, 107031106; malate dehydrogenase: 107001458, 107005541, 107012039, 107014182, 107025677, 107031532.
(5) (S)-Malate => Pyruvate. (S)-Malate + NAD+ <=> Pyruvate + CO2 + NADH + H+ (R00214, EC 1.1.1.39). Catalysed by malate dehydrogenase (decarboxylating): 107008018, 107028553.
(6) Pyruvate <=> L-Alanine. L-Alanine + 2-Oxoglutarate <=> Pyruvate + L-Glutamate (R00258, EC 2.6.1.2). Catalysed by alanine transaminase: 107014569, 107014570, 107021515; glutamate--glyoxylate aminotransferase: 107020278, 107028658.
(7) L-Alanine <=> Pyruvate. Reaction R00258 (107014569, 107014570, 107021515, 107020278, 107028658), as in step 6 of module M00171.
(8) Pyruvate => Phosphoenolpyruvate. ATP + Pyruvate + Orthophosphate <=> AMP + Phosphoenolpyruvate + Diphosphate (R00206, EC 2.7.9.1). Catalysed by pyruvate, orthophosphate dikinase: 107005486.

[C4-dicarboxylic acid cycle, NADP - malic enzyme type (module M00172, complete in this genome)]
(1) Phosphoenolpyruvate => Oxaloacetate. Reaction R00345 (107002302, 107007110, 107018204, 107024206, 107025804), as in step 1 of module M00171.
(2) Oxaloacetate => (S)-Malate. (S)-Malate + NADP+ <=> Oxaloacetate + NADPH + H+ (R00343, EC 1.1.1.82). Catalysed by malate dehydrogenase (NADP+): 107004667, 107015062.
(3) (S)-Malate <=> Pyruvate + CO2. (S)-Malate + NADP+ <=> Pyruvate + CO2 + NADPH + H+ (R00216, EC 1.1.1.40). Catalysed by malate dehydrogenase (oxaloacetate-decarboxylating)(NADP+): 107006688, 107007160, 107012898, 107020297, 107028744.
(4) Pyruvate => Phosphoenolpyruvate. Reaction R00206 (107005486), as in step 8 of module M00171.

[Further reactions]
- Oxaloacetate => Phosphoenolpyruvate. ATP + Oxaloacetate <=> ADP + Phosphoenolpyruvate + CO2 (R00341, EC 4.1.1.49). Catalysed by phosphoenolpyruvate carboxykinase (ATP): 107006562, 107006719, 107017757, 107018256.

[Compounds on the reference map, across all species]
H2O; CO2; Pyruvate; Oxaloacetate; L-Alanine; L-Aspartate; Phosphoenolpyruvate; D-Fructose 6-phosphate; Glycerone phosphate; D-Ribose 5-phosphate; D-Glyceraldehyde 3-phosphate; (S)-Malate; 3-Phospho-D-glycerate; D-Ribulose 5-phosphate; D-Xylulose 5-phosphate; 3-Phospho-D-glyceroyl phosphate; D-Erythrose 4-phosphate; D-Fructose 1,6-bisphosphate; Sedoheptulose 1,7-bisphosphate; D-Ribulose 1,5-bisphosphate; Sedoheptulose 7-phosphate

[Modules complete in this genome]
- C4-dicarboxylic acid cycle, phosphoenolpyruvate carboxykinase type (M00170)
- C4-dicarboxylic acid cycle, NAD - malic enzyme type (M00171)
- C4-dicarboxylic acid cycle, NADP - malic enzyme type (M00172)
- CAM (Crassulacean acid metabolism), dark (M00168)
- Reductive pentose phosphate cycle (Calvin cycle) (M00165)
- CAM (Crassulacean acid metabolism), light (M00169)

[Related pathways]
- Glycolysis / Gluconeogenesis; Phenylalanine, tyrosine and tryptophan biosynthesis; Glyoxylate and dicarboxylate metabolism
